Organism: Passerina amoena. Proteins placed by automatic annotation (unreviewed entries).

Sub-pathway: (S)-3-hydroxy-3-methylglutaryl-CoA from 3-isovaleryl-CoA
Step 1 of 3: isovaleryl-CoA dehydrogenase (EC 1.3.8.4); short-chain acyl-CoA dehydrogenase (EC 1.3.8.1). Genes: Ivd (PASAMO_R01808, A0A852DUL4)
  3-methylbutanoyl-CoA + oxidized [electron-transfer flavoprotein] + H(+) = 3-methylbut-2-enoyl-CoA + reduced [electron-transfer flavoprotein] [RHEA:12276]
  butanoyl-CoA + oxidized [electron-transfer flavoprotein] + H(+) = (2E)-butenoyl-CoA + reduced [electron-transfer flavoprotein] [RHEA:24004]
  pentanoyl-CoA + oxidized [electron-transfer flavoprotein] + H(+) = (2E)-pentenoyl-CoA + reduced [electron-transfer flavoprotein] [RHEA:43456]
  hexanoyl-CoA + oxidized [electron-transfer flavoprotein] + H(+) = (2E)-hexenoyl-CoA + reduced [electron-transfer flavoprotein] [RHEA:43464]
Step 2 of 3: methylcrotonoyl-CoA carboxylase (EC 6.4.1.4). Genes: PASAMO_R13764 (A0A852CVX3), Mccc2 (PASAMO_R09360, A0A852DHI7)
  3-methylbut-2-enoyl-CoA + hydrogencarbonate + ATP = 3-methyl-(2E)-glutaconyl-CoA + ADP + phosphate + H(+) [RHEA:13589]

Pathway: L-leucine degradation (amino-acid degradation) in Passerina amoena.
